Predicted complex ALOX12B-ARG1-ASAH1-AZGP1 and others
Organism: Homo sapiens
Complex Portal accession: CPX-13669

Components:
- ALOX12B (Arachidonate 12-lipoxygenase, 12R-type, UniProt O75342)
- CSTA (Cystatin-A, UniProt P01040)
- ARG1 (Arginase-1, UniProt P05089)
- JUP (Junction plakoglobin, UniProt P14923)
- DSP (Desmoplakin, UniProt P15924)
- TGM1 (Protein-glutamine gamma-glutamyltransferase K, UniProt P22735)
- AZGP1 (Zinc-alpha-2-glycoprotein, UniProt P25311)
- CASP14 (Caspase-14, UniProt P31944)
- HAL (Histidine ammonia-lyase, UniProt P42357)
- DSG1 (Desmoglein-1, UniProt Q02413)
- DSC1 (Desmocollin-1, UniProt Q08554)
- ASAH1 (Acid ceramidase, UniProt Q13510)
- PKP1 (Plakophilin-1, UniProt Q13835)
- CDSN (Corneodesmosin, UniProt Q15517)
- ECM1 (Extracellular matrix protein 1, UniProt Q16610)
- FLG2 (Filaggrin-2, UniProt Q5D862)
- KPRP (Keratinocyte proline-rich protein, UniProt Q5T749)
- SBSN (Suprabasin, UniProt Q6UWP8)
- NCCRP1 (F-box only protein 50, UniProt Q6ZVX7)
- HRNR (Hornerin, UniProt Q86YZ3)
- SERPINA12 (Serpin A12, UniProt Q8IW75)
- SDR9C7 (Short-chain dehydrogenase/reductase family 9C member 7, UniProt Q8NEX9)
- SERPINB12 (Serpin B12, UniProt Q96P63)
- S100A14 (Protein S100-A14, UniProt Q9HCY8)

hu.MAP: huMAP3_05845.1
Evidence: machine learning method evidence used in automatic assertion (ECO:0008004)